O-Antigen nucleotide sugar biosynthesis - Gordonia terrae
KEGG pathway gta00541
Organism: Gordonia terrae (Prokaryotes > Bacteria > Actinomycetota > Gordonia)
Derived from the reference map by orthology, which does not show that the pathway is active here.
Class: Metabolism > Glycan biosynthesis and metabolism

dTDP-L-Rha biosynthesis, Glc-1P => dTDP-L-Rha (module M00793, complete in this genome):
1. D-Glucose 1-phosphate => dTDP-glucose. dTTP + D-Glucose 1-phosphate <=> Diphosphate + dTDP-glucose (R02328, EC 2.7.7.24). Catalysed by glucose-1-phosphate thymidylyltransferase: BCM27_03130, BCM27_06290.
2. dTDP-glucose => dTDP-4-oxo-6-deoxy-D-glucose. dTDP-glucose <=> dTDP-4-oxo-6-deoxy-D-glucose + H2O (R06513, EC 4.2.1.46). Catalysed by dTDP-glucose 4,6-dehydratase: BCM27_03125, BCM27_06295.
3. dTDP-4-oxo-6-deoxy-D-glucose <=> dTDP-4-dehydro-beta-L-rhamnose (R06514, EC 5.1.3.13). Catalysed by dTDP-4-dehydrorhamnose 3,5-epimerase: BCM27_03135.
4. dTDP-4-dehydro-beta-L-rhamnose => dTDP-L-rhamnose. dTDP-L-rhamnose + NADP+ <=> dTDP-4-dehydro-beta-L-rhamnose + NADPH + H+ (R02777, EC 1.1.1.133). Catalysed by dTDP-4-dehydrorhamnose reductase: BCM27_09660.

GDP-L-Fuc biosynthesis, GDP-Man => GDP-L-Fuc (module M01016, complete in this genome):
1. GDP-mannose => GDP-4-dehydro-6-deoxy-D-mannose. GDP-mannose <=> GDP-4-dehydro-6-deoxy-D-mannose + H2O (R00888, EC 4.2.1.47). Catalysed by GDPmannose 4,6-dehydratase: BCM27_06435.
2. GDP-4-dehydro-6-deoxy-D-mannose => GDP-L-fucose. GDP-L-fucose + NADP+ <=> GDP-4-dehydro-6-deoxy-D-mannose + NADPH + H+ (R05692, EC 1.1.1.271). Catalysed by GDP-L-fucose synthase: BCM27_06430.

Further reactions:
  UDP-glucose => UDP-glucuronate. UDP-glucose + H2O + 2 NAD+ <=> UDP-glucuronate + 2 NADH + 2 H+ (R00286, EC 1.1.1.22). Catalysed by UDPglucose 6-dehydrogenase: BCM27_06310, BCM27_22485.
  D-Glucose 1-phosphate <=> CDP-glucose. CTP + D-Glucose 1-phosphate <=> Diphosphate + CDP-glucose (R00956, EC 2.7.7.33). Catalysed by glucose-1-phosphate cytidylyltransferase: BCM27_25155.
  D-Mannose 1-phosphate <=> GDP-mannose. GTP + D-Mannose 1-phosphate <=> Diphosphate + GDP-mannose (R00885, EC 2.7.7.13). Catalysed by mannose-1-phosphate guanylyltransferase: BCM27_09670.
  D-Glucose 1-phosphate <=> UDP-glucose. UTP + D-Glucose 1-phosphate <=> Diphosphate + UDP-glucose (R00289, EC 2.7.7.9). Catalysed by UTP--glucose-1-phosphate uridylyltransferase: BCM27_07590.
  N-Acetyl-alpha-D-glucosamine 1-phosphate => UDP-N-acetyl-alpha-D-glucosamine. UTP + N-Acetyl-alpha-D-glucosamine 1-phosphate <=> Diphosphate + UDP-N-acetyl-alpha-D-glucosamine (R00416, EC 2.7.7.23). Catalysed by bifunctional UDP-N-acetylglucosamine pyrophosphorylase / glucosamine-1-phosphate N-acetyltransferase: BCM27_08085.

Modules complete in this genome:
  dTDP-L-Rha biosynthesis, Glc-1P => dTDP-L-Rha (M00793)
  GDP-L-Fuc biosynthesis, GDP-Man => GDP-L-Fuc (M01016)
